Pathway: DNA replication - Achromobacter mucicolens
KEGG pathway amui03030
Organism: Achromobacter mucicolens (Prokaryotes > Bacteria > Betaproteobacteria > Achromobacter)
Projected from a reference pathway through KEGG orthologs, so not all of it need apply to this organism.
Only part of this genome's gene assignments is listed here.
Class: Genetic Information Processing > Replication and repair

A complex network of interacting proteins and enzymes is required for DNA replication. Generally, DNA replication follows a multistep enzymatic pathway. At the DNA replication fork, a DNA helicase (DnaB or MCM complex) precedes the DNA synthetic machinery and unwinds the duplex parental DNA in cooperation with the SSB or RPA. On the leading strand, replication occurs continuously in a 5 to 3 direction, whereas on the lagging strand, DNA replication occurs discontinuously by synthesis and joining of short Okazaki fragments. In prokaryotes, the leading strand replication apparatus consists of a DNA polymerase (pol III core), a sliding clamp (beta), and a clamp loader (gamma delta complex). The DNA primase (DnaG) is needed to form RNA primers. Normally, during replication of the lagging-strand DNA template, an RNA primer is removed either by an RNase H or by the 5 to 3 exonuclease activity of DNA pol I, and the DNA ligase joins the Okazaki fragments. In eukaryotes, three DNA polymerases (alpha, delta, and epsilon) have been identified. DNA primase forms a permanent complex with DNA polymerase alpha. PCNA and RFC function as a clamp and a clamp loader. FEN 1 and RNase H1 remove the RNA from the Okazaki fragments and DNA ligase I joins the DNA.

## Genes
ligA (PE062_02750): NAD-dependent DNA ligase LigA [K01972; EC 6.5.1.2]
PE062_04290: replicative DNA helicase [K02314; EC 5.6.2.3]
dnaG (PE062_05555): DNA primase [K02316; EC 2.7.7.101]
polA (PE062_04145): DNA polymerase I [K02335; EC 2.7.7.7]
dnaE (PE062_05055): DNA polymerase III subunit alpha [K02337; EC 2.7.7.7]
dnaN (PE062_23875): DNA polymerase III subunit beta [K02338; EC 2.7.7.7]
holA (PE062_16170): DNA polymerase III subunit delta [K02340; EC 2.7.7.7]
holB (PE062_07900): DNA polymerase III subunit delta' [K02341; EC 2.7.7.7]
PE062_16305: 3'-5' exonuclease [K02342; EC 2.7.7.7]
dnaX (PE062_16715): DNA polymerase III subunit gamma/tau [K02343; EC 2.7.7.7]
ssb (PE062_13470): single-strand DNA-binding protein [K03111]
ssb (PE062_23210): single-strand DNA-binding protein [K03111]
rnhA (PE062_27045): ribonuclease HI [K03469; EC 3.1.26.4]
rnhB (PE062_07780): ribonuclease HII [K03470; EC 3.1.26.4]
